A KEGG organism pathway
Organism: Brucella suis 1330 (Prokaryotes > Bacteria > Alphaproteobacteria > Brucella)
Genes are placed on KEGG's reference pathway by orthology. The organism may not use every step.

[Reaction sequence 1]
1) Sulfate <=> Adenylyl sulfate. ATP + Sulfate <=> Diphosphate + Adenylyl sulfate (R00529, EC 2.7.7.4). Catalysed by bifunctional enzyme CysN/CysC: cysNC (BS1330_I0194); sulfate adenylyltransferase subunit 2: cysD (BS1330_I0193).
2) Adenylyl sulfate => 3'-Phosphoadenylyl sulfate. ATP + Adenylyl sulfate <=> ADP + 3'-Phosphoadenylyl sulfate (R00509, EC 2.7.1.25). Catalysed by bifunctional enzyme CysN/CysC: cysNC.
3) 3'-Phosphoadenylyl sulfate => Sulfite. Thioredoxin + 3'-Phosphoadenylyl sulfate <=> Thioredoxin disulfide + Sulfite + Adenosine 3',5'-bisphosphate (R02021, EC 1.8.4.8). Catalysed by phosphoadenosine phosphosulfate reductase: cysH (BS1330_I0182).
4) Sulfite <=> Hydrogen sulfide. Hydrogen sulfide + 3 NADP+ + 3 H2O <=> Sulfite + 3 NADPH + 3 H+ (R00858, EC 1.8.1.2). Catalysed by sulfite reductase (NADPH) flavoprotein alpha-component: BS1330_II0230; sulfite reductase (NADPH) hemoprotein beta-component: cysI (BS1330_I0181).

[Reaction sequence 2]
1) L-Serine => O-Acetyl-L-serine. L-Serine + Acetyl-CoA <=> O-Acetyl-L-serine + CoA (R00586, EC 2.3.1.30). Catalysed by serine O-acetyltransferase: cysE (BS1330_I1258).
2) O-Acetyl-L-serine + Hydrogen sulfide => L-Cysteine. O-Acetyl-L-serine + Hydrogen sulfide <=> L-Cysteine + Acetate (R00897, EC 2.5.1.47). Catalysed by cysteine synthase: BS1330_I1049.

[Further reactions]
- 3-(Methylthio)propanoyl-CoA => 3-(Methylthio)acryloyl-CoA. 3-(Methylthio)propanoyl-CoA + Acceptor <=> 3-(Methylthio)acryloyl-CoA + Reduced acceptor (R11130, EC 1.3.99.41). Catalysed by 3-(methylsulfanyl)propanoyl-CoA dehydrogenase: BS1330_I0413, BS1330_II0788.
- Thiosulfate => Tetrathionate. 2 Thiosulfate + 2 Ferricytochrome c <=> Tetrathionate + 2 Ferrocytochrome c (R00029, EC 1.8.2.2). Catalysed by thiosulfate dehydrogenase: BS1330_II0350.
- 3'-Phosphoadenylyl sulfate => Adenylyl sulfate. 3'-Phosphoadenylyl sulfate + H2O <=> Adenylyl sulfate + Orthophosphate (R00508, EC 3.1.3.7). Catalysed by 3'(2'), 5'-bisphosphate nucleotidase: cysQ (BS1330_I0195).
- O-Succinyl-L-homoserine + Hydrogen sulfide => Succinate + L-Homocysteine. O-Succinyl-L-homoserine + Hydrogen sulfide <=> L-Homocysteine + Succinate (R01288, EC 2.5.1.-). Catalysed by O-succinylhomoserine sulfhydrylase: metZ (BS1330_I0306).
- Thiosulfate => Sulfite. Thiosulfate + Cyanide ion <=> Sulfite + Thiocyanate (R01931, EC 2.8.1.1). Catalysed by thiosulfate/3-mercaptopyruvate sulfurtransferase: BS1330_I1051.
- L-Homoserine => O-Succinyl-L-homoserine. Succinyl-CoA + L-Homoserine <=> CoA + O-Succinyl-L-homoserine (R01777, EC 2.3.1.46). Catalysed by homoserine O-succinyltransferase/O-acetyltransferase: metA (BS1330_II0482).

[Other genes on the map]
- BS1330_I1326: sulfate ABC transporter, sulfate-binding protein, putative [K02048]
- BS1330_I0107: sulfate ABC transporter, sulfate-binding protein [K23163]
- BS1330_I0108: sulfate ABC transporter, permease protein [K02046]
- BS1330_I1325: sulfate ABC transporter, permease protein, putative [K02046]
- cysW-1 (BS1330_I0109): sulfate ABC transporter, permease protein [K02047]
- cysW-2 (BS1330_I1324): sulfate ABC transporter, permease protein [K02047]
- BS1330_I0110: sulfate ABC transporter, ATP-binding protein, putative [K02045; EC 7.3.2.3]
- BS1330_II0281: ABC transporter, periplasmic binding protein, putative [K15553]
- BS1330_II1177: taurine ABC transporter, taurine-binding protein [K15553]
- BS1330_II0282: ABC transporter, permease protein [K15554]
- BS1330_II1179: taurine ABC transporter, permease protein [K15554]
- BS1330_II0283: ABC transporter, ATP binding protein [K15555; EC 7.6.2.14]
- BS1330_II1178: taurine ABC transporter, ATP-binding protein [K15555; EC 7.6.2.14]

[Compounds on the reference map, across all species]
Acetate; Succinate; 3'-Phosphoadenylyl sulfate; Adenosine 3',5'-bisphosphate; Sulfate; L-Serine; Acetaldehyde; Sulfur; Sulfite; L-Cysteine; L-Homocysteine; Adenylyl sulfate; Taurine; L-Homoserine; Hydrogen sulfide; Thiosulfate; Methanethiol; Dimethyl sulfide; O-Acetyl-L-serine; O-Succinyl-L-homoserine; Trithionate; Tetrathionate; 2-(Methylthio)ethanesulfonate; S,S-Dimethyl-beta-propiothetin; 3-(Methylthio)propanoate; Dimethyl sulfone; Dimethyl sulfoxide; Methanesulfonic acid; Alkanesulfonate; S-Sulfanylglutathione; Polysulfide; 3-(Methylthio)propanoyl-CoA; 3-(Methylthio)acryloyl-CoA; Protein-trisulfide

Name of this pathway: Sulfur metabolism - Brucella suis 1330
KEGG pathway bsi00920
Class: Metabolism > Energy metabolism

Sulfur is an essential element for life and the metabolism of organic sulfur compounds plays an important role in the global sulfur cycle. Sulfur occurs in various oxidation states ranging from +6 in sulfate to -2 in sulfide (H2S). Sulfate reduction can occur in both an energy consuming assimilatory pathway and an energy producing dissimilatory pathway. The assimilatory pathway, which is found in a wide range of organisms, produces reduced sulfur compounds for the biosynthesis of S-containing amino acids and does not lead to direct excretion of sulfide. In the dissimilatory pathway, which is restricted to obligatory anaerobic bacterial and archaeal lineages, sulfate (or sulfur) is the terminal electron acceptor of the respiratory chain producing large quantities of inorganic sulfide. Both pathways start from the activation of sulfate by reaction with ATP to form adenylyl sulfate (APS). In the assimilatory pathway APS is converted to 3'-phosphoadenylyl sulfate (PAPS) and then reduced to sulfite, and sulfite is further reduced to sulfide by the assimilatory sulfite reductase. In the dissimilatory pathway APS is directly reduced to sulfite, and sulfite is further reduced to sulfide by the dissimilatory sulfite reductase. The capacity for oxidation of sulfur is quite widespread among bacteria and archaea, comprising phototrophs and chemolithoautotrophs. The SOX (sulfur-oxidation) system is a well-known sulfur oxidation pathway and is found in both photosynthetic and non-photosynthetic sulfur-oxidizing bacteria. Green sulfur bacteria and purple sulfur bacteria carry out anoxygenic photosynthesis with reduced sulfur compounds such as sulfide and elemental sulfur, as well as thiosulfate (in some species with the SOX system), as the electron donor for photoautotrophic growth. In some chemolithoautotrophic sulfur oxidizers (such as Thiobacillus denitrificans), it has been suggested that dissimilatory sulfur reduction enzymes operate in the reverse direction, forming a sulfur oxidation pathway from sulfite to APS and then to sulfate.

[Modules complete in this genome]
- Cysteine biosynthesis, serine => cysteine (M00021)
- Assimilatory sulfate reduction, sulfate => H2S (M00176)

[Related pathways]
- Glycine, serine and threonine metabolism; Cysteine and methionine metabolism; Methane metabolism; Other carbon fixation pathways
